3-deoxy-D-manno-octulosonate biosynthesis in Gimesia benthica

Class: Carbohydrate biosynthesis. Proteins placed by automatic annotation (unreviewed entries).

Sub-pathway: 3-deoxy-D-manno-octulosonate from D-ribulose 5-phosphate
Step 2 of 3: 3-deoxy-8-phosphooctulonate synthase (EC 2.5.1.55). Genes: kdsA (F1728_20710, A0A6I6AFZ0)
  D-arabinose 5-phosphate + phosphoenolpyruvate + H2O = 3-deoxy-alpha-D-manno-2-octulosonate-8-phosphate + phosphate [RHEA:14053]
